Clusters of the STRING functional association network
Organism: Papaver somniferum

RRM in Demeter, and DNA demethylase activity: C5167_010143, C5167_035632, C5167_003118, C5167_045087, C5167_046688
Mixed, incl. Anther development, and Pollen exine formation: C5167_037525, C5167_038812, C5167_038972, C5167_039338, C5167_039309, C5167_038342, C5167_039352, C5167_039343, C5167_040325, C5167_017563, C5167_019481, C5167_019279, C5167_013623, C5167_014796, C5167_015487, C5167_004745, C5167_006415, C5167_006049, C5167_021695, C5167_007003, C5167_022904, C5167_021998, C5167_023171, C5167_024430, C5167_024819, C5167_008734, C5167_009164, C5167_033087, C5167_035631, C5167_032918, C5167_034354, C5167_034352, C5167_048273, C5167_048400, C5167_050675, C5167_001401, C5167_042296, C5167_043167, C5167_045654
Mixed, incl. Anther wall tapetum development, and Pollen exine formation: C5167_037525, C5167_038812, C5167_038972, C5167_039309, C5167_040325, C5167_019279, C5167_013623, C5167_014796, C5167_004745, C5167_006415, C5167_006049, C5167_021695, C5167_007003, C5167_022904, C5167_021998, C5167_024819, C5167_035631, C5167_048273, C5167_048400, C5167_001401, C5167_042296, C5167_043167
Mixed, incl. Anther wall tapetum development, and Tapetum determinant 1: C5167_038812, C5167_038972, C5167_039309, C5167_040325, C5167_013623, C5167_004745, C5167_006415, C5167_006049, C5167_021695, C5167_007003, C5167_022904, C5167_021998, C5167_035631, C5167_048400, C5167_001401
Anther wall tapetum development, and Sporopollenin biosynthetic process: C5167_038812, C5167_038972, C5167_013623, C5167_004745, C5167_006415, C5167_006049, C5167_021695, C5167_007003, C5167_022904, C5167_001401
Anther wall tapetum development, and Sporopollenin biosynthetic process: C5167_038812, C5167_038972, C5167_006415, C5167_021695, C5167_022904
Mixed, incl. FG-GAP repeat, and Rad21/Rec8-like protein, N-terminal: C5167_037525, C5167_019279, C5167_014796, C5167_024819, C5167_042296, C5167_043167
Mixed, incl. Polygalacturonase QRT3-like, and Positive regulation of helicase activity: C5167_039338, C5167_038342, C5167_039352, C5167_039343, C5167_019481, C5167_015487, C5167_008734, C5167_009164, C5167_034354, C5167_034352, C5167_050675, C5167_045654
Mixed, incl. Polygalacturonase QRT3-like, and Protein of unknown function DUF1223: C5167_039338, C5167_039352, C5167_039343, C5167_008734, C5167_045654
Mixed, incl. Uncharacterised protein family Ycf2, and Other types of O-glycan biosynthesis: C5167_037663, C5167_038438, C5167_038441, C5167_038421, C5167_038440, C5167_040148, C5167_017073, C5167_019303, C5167_019520, C5167_013645, C5167_015504, C5167_005243, C5167_021918, C5167_021917, C5167_023814, C5167_025014, C5167_023864, C5167_024636, C5167_009407, C5167_010811, C5167_031792, C5167_033587, C5167_034095, C5167_035030, C5167_048184, C5167_048185, C5167_002789, C5167_003702, C5167_003739, C5167_003281, C5167_003704, C5167_042563, C5167_043762, C5167_043826, C5167_043867, C5167_046179
Mixed, incl. Uncharacterised protein family Ycf2, and Other types of O-glycan biosynthesis: C5167_037663, C5167_038438, C5167_038441, C5167_038421, C5167_038440, C5167_040148, C5167_019303, C5167_019520, C5167_015504, C5167_021918, C5167_021917, C5167_023814, C5167_025014, C5167_009407, C5167_010811, C5167_033587, C5167_034095, C5167_035030, C5167_048184, C5167_048185, C5167_002789, C5167_003702, C5167_003739, C5167_003281, C5167_003704, C5167_042563, C5167_043762, C5167_043826, C5167_043867, C5167_046179
Mixed, incl. Uncharacterised protein family Ycf2, and Other types of O-glycan biosynthesis: C5167_037663, C5167_038438, C5167_038441, C5167_038421, C5167_038440, C5167_040148, C5167_019303, C5167_019520, C5167_015504, C5167_021917, C5167_023814, C5167_025014, C5167_009407, C5167_010811, C5167_034095, C5167_048184, C5167_002789, C5167_003739, C5167_003281, C5167_003704, C5167_042563, C5167_043762, C5167_043826, C5167_043867, C5167_046179
Mixed, incl. Other types of O-glycan biosynthesis, and Uncharacterised protein family Ycf2: C5167_037663, C5167_038438, C5167_038441, C5167_038421, C5167_040148, C5167_019303, C5167_019520, C5167_021917, C5167_023814, C5167_025014, C5167_009407, C5167_010811, C5167_034095, C5167_048184, C5167_002789, C5167_003281, C5167_003704, C5167_042563, C5167_043867, C5167_046179
Mixed, incl. Other types of O-glycan biosynthesis, and KAT8 regulatory NSL complex subunit 3/Testis-expressed sequence 30 protein: C5167_037663, C5167_038438, C5167_038421, C5167_040148, C5167_019303, C5167_019520, C5167_023814, C5167_025014, C5167_009407, C5167_034095, C5167_048184, C5167_002789, C5167_003281, C5167_042563, C5167_046179
KAT8 regulatory NSL complex subunit 3/Testis-expressed sequence 30 protein, and Microspherule protein 1: C5167_037663, C5167_019303, C5167_019520, C5167_048184, C5167_003281, C5167_046179
Glycosyl transferase family 41, and Other types of O-glycan biosynthesis: C5167_040148, C5167_023814, C5167_025014, C5167_009407, C5167_002789, C5167_042563
Euchromatin binding, and C1 domain: C5167_013645, C5167_005243, C5167_023864, C5167_024636, C5167_031792
Mixed, incl. Mediator of RNA polymerase II transcription subunit 26a/b-like, and IQ domain-containing protein IQM: C5167_037379, C5167_041106, C5167_017105, C5167_018743, C5167_019162, C5167_019667, C5167_014067, C5167_005407, C5167_005151, C5167_006369, C5167_006700, C5167_022262, C5167_023137, C5167_023916, C5167_009413, C5167_009946, C5167_033486, C5167_034288, C5167_001927, C5167_002871, C5167_002961, C5167_003274, C5167_042665, C5167_042619, C5167_043892, C5167_045598, C5167_045823, C5167_046222, C5167_046807, C5167_047216
Mixed, incl. Mediator of RNA polymerase II transcription subunit 26a/b-like, and IQ domain-containing protein IQM: C5167_017105, C5167_018743, C5167_019162, C5167_019667, C5167_014067, C5167_005407, C5167_005151, C5167_023916, C5167_009413, C5167_033486, C5167_001927, C5167_002871, C5167_002961, C5167_003274, C5167_042619, C5167_045598, C5167_045823, C5167_046222, C5167_046807, C5167_047216
Mixed, incl. Mediator of RNA polymerase II transcription subunit 26a/b-like, and IQ domain-containing protein IQM: C5167_017105, C5167_018743, C5167_019667, C5167_014067, C5167_009413, C5167_033486, C5167_001927, C5167_002871, C5167_002961, C5167_003274, C5167_045598, C5167_046222, C5167_046807
Mediator of RNA polymerase II transcription subunit 26a/b-like, and IQ domain-containing protein IQM: C5167_014067, C5167_009413, C5167_002871, C5167_003274, C5167_046222, C5167_046807
Mediator of RNA polymerase II transcription subunit 26a/b-like, and Homeobox-leucine zipper protein GLABRA2/ANL2/PDF2/ATML1-like: C5167_017105, C5167_018743, C5167_019667, C5167_001927, C5167_045598
Mixed, incl. mRNA cleavage and polyadenylation factor CLP1 P-loop, and Ubiquitin-2 like Rad60 SUMO-like: C5167_019162, C5167_005407, C5167_005151, C5167_042619, C5167_045823
Mixed, incl. MT-associated protein TORTIFOLIA1/SPIRAL2-like, and Phenylcoumaran benzylic ether reductase-like: C5167_037379, C5167_041106, C5167_006369, C5167_006700, C5167_022262, C5167_023137, C5167_009946, C5167_034288, C5167_042665, C5167_043892
Mixed, incl. Phenylcoumaran benzylic ether reductase-like, and MT-associated protein TORTIFOLIA1/SPIRAL2-like: C5167_041106, C5167_006700, C5167_022262, C5167_042665, C5167_043892
O-methyltransferase COMT-type, and Lysine methyltransferase: C5167_036984, C5167_036732, C5167_037918, C5167_039531, C5167_039554, C5167_040221, C5167_041126, C5167_041125, C5167_017292, C5167_017946, C5167_018065, C5167_018359, C5167_020053, C5167_019983, C5167_020531, C5167_020827, C5167_021012, C5167_021156, C5167_015675, C5167_005438, C5167_023106, C5167_022627, C5167_025529, C5167_008025, C5167_025333, C5167_010452, C5167_010163, C5167_031348, C5167_011567, C5167_031355, C5167_031455, C5167_033969, C5167_035644, C5167_034902, C5167_050632, C5167_000372, C5167_001491, C5167_001492, C5167_001493, C5167_001519, C5167_001520, C5167_001521, C5167_001490, C5167_042557, C5167_043832, C5167_044603, C5167_045547, C5167_046266, C5167_047534, C5167_047518
O-methyltransferase COMT-type, and Lysine methyltransferase: C5167_036984, C5167_037918, C5167_039531, C5167_039554, C5167_040221, C5167_041126, C5167_041125, C5167_017292, C5167_018065, C5167_018359, C5167_019983, C5167_020531, C5167_020827, C5167_021012, C5167_005438, C5167_023106, C5167_022627, C5167_025529, C5167_008025, C5167_025333, C5167_010452, C5167_011567, C5167_031355, C5167_031455, C5167_035644, C5167_034902, C5167_050632, C5167_000372, C5167_001491, C5167_001492, C5167_001493, C5167_001519, C5167_001520, C5167_001521, C5167_001490, C5167_042557, C5167_043832, C5167_044603, C5167_045547, C5167_046266, C5167_047518
Lysine methyltransferase, and O-methyltransferase domain: C5167_036984, C5167_037918, C5167_039531, C5167_039554, C5167_040221, C5167_041126, C5167_017292, C5167_018065, C5167_018359, C5167_019983, C5167_020531, C5167_020827, C5167_021012, C5167_005438, C5167_023106, C5167_022627, C5167_025529, C5167_008025, C5167_025333, C5167_010452, C5167_011567, C5167_031355, C5167_031455, C5167_035644, C5167_034902, C5167_050632, C5167_001491, C5167_001492, C5167_001519, C5167_001521, C5167_042557, C5167_043832, C5167_044603, C5167_045547, C5167_046266, C5167_047518
Lysine methyltransferase, and O-methyltransferase domain: C5167_036984, C5167_037918, C5167_039531, C5167_039554, C5167_041126, C5167_017292, C5167_018065, C5167_020531, C5167_020827, C5167_021012, C5167_005438, C5167_023106, C5167_022627, C5167_025529, C5167_008025, C5167_025333, C5167_010452, C5167_011567, C5167_031455, C5167_035644, C5167_034902, C5167_050632, C5167_001492, C5167_001519, C5167_001521, C5167_042557, C5167_043832, C5167_044603, C5167_045547, C5167_046266, C5167_047518
Lysine methyltransferase, and tRNA N(3)-methylcytidine methyltransferase METTL2/6/8-like: C5167_037918, C5167_039554, C5167_017292, C5167_018065, C5167_020531, C5167_020827, C5167_005438, C5167_023106, C5167_022627, C5167_025529, C5167_025333, C5167_010452, C5167_031455, C5167_035644, C5167_050632, C5167_042557, C5167_043832, C5167_044603, C5167_045547, C5167_046266
Lysine methyltransferase, and tRNA N(3)-methylcytidine methyltransferase METTL2/6/8-like: C5167_037918, C5167_017292, C5167_018065, C5167_020531, C5167_005438, C5167_023106, C5167_022627, C5167_025529, C5167_025333, C5167_010452, C5167_031455, C5167_050632, C5167_042557, C5167_044603, C5167_046266
Mixed, incl. tRNA N(3)-methylcytidine methyltransferase METTL2/6/8-like, and Peptidyl-lysine dimethylation: C5167_017292, C5167_018065, C5167_020531, C5167_005438, C5167_023106, C5167_022627, C5167_025333, C5167_031455, C5167_042557, C5167_044603
Mixed, incl. Tellurite resistance protein TehB, and Deglycase PfpI: C5167_017292, C5167_005438, C5167_022627, C5167_042557, C5167_044603
O-methyltransferase domain: C5167_039531, C5167_041126, C5167_021012, C5167_008025, C5167_001492, C5167_047518
Dimerisation domain, and Tellurite resistance protein TehB: C5167_017946, C5167_020053, C5167_021156, C5167_015675, C5167_010163, C5167_031348, C5167_033969
Mostly uncharacterized, incl. Methyltransferase domain, and Lipid phosphatase activity: C5167_038772, C5167_038987, C5167_017175, C5167_040649, C5167_017202, C5167_017169, C5167_018233, C5167_012301, C5167_011846, C5167_014993, C5167_013999, C5167_014905, C5167_004944, C5167_025580, C5167_009621, C5167_011146, C5167_011338, C5167_031448, C5167_031634, C5167_032720, C5167_032916, C5167_035460, C5167_048603, C5167_035361, C5167_035443, C5167_035442, C5167_035359, C5167_003814, C5167_003201, C5167_046240, C5167_047317
Mixed, incl. Methyltransferase domain, and Lipid phosphatase activity: C5167_038772, C5167_038987, C5167_017175, C5167_017169, C5167_018233, C5167_012301, C5167_011846, C5167_014993, C5167_013999, C5167_014905, C5167_004944, C5167_025580, C5167_009621, C5167_011146, C5167_032720, C5167_032916, C5167_048603, C5167_035361, C5167_035443, C5167_035442, C5167_035359, C5167_003814, C5167_003201, C5167_046240, C5167_047317
Mixed, incl. SBP domain, and Spermine/spermidine synthase domain: C5167_038772, C5167_038987, C5167_017175, C5167_017169, C5167_014993, C5167_013999, C5167_004944, C5167_009621, C5167_011146, C5167_032720, C5167_048603, C5167_035361, C5167_035443, C5167_035442, C5167_003814, C5167_003201, C5167_046240
Mixed, incl. SBP domain, and Spermine/spermidine synthase domain: C5167_038772, C5167_038987, C5167_017175, C5167_017169, C5167_014993, C5167_013999, C5167_004944, C5167_011146, C5167_032720, C5167_048603, C5167_035443, C5167_003201
Mixed, incl. Spermine/spermidine synthase domain, and ATP-binding cassette transporter, PDR-like subfamily G, domain 2: C5167_017175, C5167_017169, C5167_014993, C5167_013999, C5167_004944, C5167_032720
